Cytosolic DNA-sensing pathway - Lepisosteus oculatus (spotted gar)
KEGG pathway loc04623
Organism: Lepisosteus oculatus (spotted gar) (Eukaryotes > Animals > Fishes > other Actinopterygii)
The steps and any description are KEGG's general ones. This genome's genes are matched to them by orthology.
Class: Organismal Systems > Immune system

Specific families of pattern recognition receptors are responsible for detecting foreign DNA from invading microbes or host cells and generating innate immune responses. DAI is the first identified sensor of cytosolic DNA which activates the IRF and NF-{kappa}B transcription factors, leading to production of type I interferon and other cytokines. The second type of cytoplasmic DNA sensor is AIM2. Upon sensing DNA, AIM2 triggers the assembly of the inflammasome, culminating in interleukin maturation. In addition to these receptors, there is a mechanism to sense foreign DNA, with the host RNA polymerase III converting the DNA into RNA for recognition by the RNA sensor RIG-I. These pathways provide various means to alert the cell.

Interactions and regulation (reference wiring, genes placed by orthology):
  dnase2b indirectly inhibits DNA.
  DNA activates cgasa/107076494 [CGAS] and ddx41.
  DNA indirectly activates rigi/102684584 [RIGI].
  ddx41 activates sting1.
  cgasa/107076494 [CGAS] induces expression of Cyclic GMP-AMP.
  Cyclic GMP-AMP activates sting1 by binding.
  rigi/102684584 [RIGI] activates 107076971 [MAVS].
  107076971 [MAVS] indirectly activates nfkb1.
  107076971 [MAVS] binds sting1.
  nfkb1 induces expression of il6.
  samhd1a/107075360 [SAMHD1]/102695361 [SAMHD1] indirectly inhibits DNA.
  The complex of zdhhc1/zdhhc11 + sting1 activates tbk1 and ikbke.
  ikbke binds irf7 and irf3.
  irf3 induces expression of ifnphi1 group (ifnphi1, 107076357 [IFNA], 102693774 [IFNA], 107079271 [IFNA]).
  irf7 induces expression of ifnphi1 group.
  tbk1 binds irf3 and irf7.
  ripk1l activates ikbkg/chuk/ikbkb by phosphorylation.
  ikbkg/chuk/ikbkb activates nfkbiab by phosphorylation.
  nfkbiab dissociates from nfkb1.
  casp10/casp8/102697829 [CASP8] activates casp7/102691196 [CASP3]/102693931 [CASP7].

Genes:
  polr3a (102696700): DNA-directed RNA polymerase III subunit RPC1 [K03018; EC 2.7.7.6]
  polr3b (102696058): DNA-directed RNA polymerase III subunit RPC2 [K03021; EC 2.7.7.6]
  polr3c (102698048): DNA-directed RNA polymerase III subunit RPC3 isoform X1 [K03023]
  polr3d (102689770): DNA-directed RNA polymerase III subunit RPC4 [K03026]
  102687012: DNA-directed RNA polymerase III subunit RPC4-like isoform X1 [K03026]
  polr3e (102690088): DNA-directed RNA polymerase III subunit RPC5 [K14721]
  polr1c (102683546): DNA-directed RNA polymerases I and III subunit RPAC1 isoform X2 [K03027]
  polr3k (102691556): DNA-directed RNA polymerase III subunit RPC10 isoform X2 [K03019]
  polr1d (102691211): DNA-directed RNA polymerases I and III subunit RPAC2-like [K03020]
  polr3h (102697053): DNA-directed RNA polymerase III subunit RPC8 [K03022]
  polr3g (102688143): DNA-directed RNA polymerase III subunit RPC7 isoform X1 [K03024]
  polr3glb (102695428): DNA-directed RNA polymerase III subunit RPC7-like [K03024]
  polr3f (102684479): DNA-directed RNA polymerase III subunit RPC6 [K03025]
  polr2eb (102682941): DNA-directed RNA polymerases I, II, and III subunit RPABC1 [K03013]
  polr2f (102682591): DNA-directed RNA polymerases I, II, and III subunit RPABC2 [K03014]
  polr2h (102692910): DNA-directed RNA polymerases I, II, and III subunit RPABC3 [K03016]
  polr2k (102687034): DNA-directed RNA polymerases I, II, and III subunit RPABC4 [K03009]
  102684584: probable ATP-dependent RNA helicase DDX58 isoform X1 [K12646; EC 5.6.2.6]
  rigi (102686328): probable ATP-dependent RNA helicase DDX58 isoform X1 [K12646; EC 5.6.2.6]
  107076971: mitochondrial antiviral-signaling protein-like [K12648]
  nfkb1 (102693746): nuclear factor NF-kappa-B p105 subunit isoform X1 [K02580]
  il6 (107078662): interleukin-6 [K05405]
  g3bp1 (102684601): ras GTPase-activating protein-binding protein 1 [K17265; EC 5.6.2.5, 5.6.2.3]
  107076494: cyclic GMP-AMP synthase-like [K17834; EC 2.7.7.86]
  cgasa (102683757): cyclic GMP-AMP synthase [K17834; EC 2.7.7.86]
  sting1 (102691936): stimulator of interferon genes protein [K12654]
  zdhhc1 (102694578): probable palmitoyltransferase ZDHHC1 isoform X1 [K20027; EC 2.3.1.225]
  zdhhc11 (102687846): probable palmitoyltransferase ZDHHC11 isoform X1 [K20027; EC 2.3.1.225]
  ddx41 (102688039): probable ATP-dependent RNA helicase DDX41 [K13116; EC 5.6.2.7]
  tbk1 (102687024): serine/threonine-protein kinase TBK1 [K05410; EC 2.7.11.10]
  ikbke (102692331): inhibitor of nuclear factor kappa-B kinase subunit epsilon isoform X1 [K07211; EC 2.7.11.10]
  irf3 (107075358): interferon regulatory factor 3 [K05411]
  irf7 (102698664): interferon regulatory factor 7 isoform X1 [K09447]
  107076357: uncharacterized protein LOC107076357 isoform X1 [K05414]
  102693774: interferon a3-like [K05414]
  107079271: interferon omega-2-like [K05414]
  ifnphi1 (107079272): interferon a3-like [K05414]
  ripk1l (102691146): receptor-interacting serine/threonine-protein kinase 1 [K02861; EC 2.7.11.1]
  ikbkg (102682818): NF-kappa-B essential modulator-like isoform X1 [K07210]
  chuk (102691336): inhibitor of nuclear factor kappa-B kinase subunit alpha isoform X1 [K04467; EC 2.7.11.10]
  ikbkb (102690045): LOW QUALITY PROTEIN: inhibitor of nuclear factor kappa-B kinase subunit beta [K07209; EC 2.7.11.10]
  nfkbiab (102689470): NF-kappa-B inhibitor alpha [K04734]
  fadd (102690370): FAS-associated death domain protein [K02373]
  casp10 (102697635): caspase-8-like [K04398; EC 3.4.22.61]
  casp8 (102697443): caspase-8 [K04398; EC 3.4.22.61]
  102697829: caspase-8-like [K04398; EC 3.4.22.61]
  102686039: apoptosis-associated speck-like protein containing a CARD [K12799]
  102686244: apoptosis-associated speck-like protein containing a CARD [K12799]
  casp1 (102696999): caspase-1 [K01370; EC 3.4.22.36]
  102688855: caspase-13-like [K01370; EC 3.4.22.36]
  mlkl (102687595): mixed lineage kinase domain-like protein isoform X1 [K08849; EC 2.7.11.1]
  102691196: caspase-3-like [K02187; EC 3.4.22.56]
  102693931: caspase-7-like [K04397; EC 3.4.22.60]
  casp7 (102691279): caspase-7 isoform X2 [K04397; EC 3.4.22.60]
  samhd1a (102695170): deoxynucleoside triphosphate triphosphohydrolase SAMHD1 [K22544; EC 3.1.5.-]
  107075360: deoxynucleoside triphosphate triphosphohydrolase SAMHD1-like [K22544; EC 3.1.5.-]
  102695361: deoxynucleoside triphosphate triphosphohydrolase SAMHD1-like [K22544; EC 3.1.5.-]
  dnase2b (102689536): deoxyribonuclease-2-beta [K01158; EC 3.1.22.1]

Compounds on the reference map, across all species:
DNA; Cyclic GMP-AMP

Related pathways:
  Ubiquitin mediated proteolysis; Apoptosis; Necroptosis; NOD-like receptor signaling pathway; RIG-I-like receptor signaling pathway
